Type II secretion/Type IV pili in Thermoclostridium stercorarium sub stercorarium DSM 8532

Genome GCF_000331995.1 (Clostridia); 10 of 27 orthologous groups present.

- GspE, Type II secretion system/type IV pilus assembly ATPase GspE/PulE/PilB (COG2804): CST_RS05950 (WP_015358937.1, 718 aa)
- GspF, Type II secretion system/type IV pilus membrane platform protein GspF/PulF/PilC (COG1459): CST_RS05965 (WP_015358940.1, 405 aa)
- GspL, Type II secretion system/type IV pilus alignment protein GspL/PulL/PilM (COG4972): CST_RS05960 (WP_015358939.1, 365 aa)
- GspM, Type II secretion system/type IV pilus alignment protein GspM/PulM/PilN (COG3166): CST_RS05980 (WP_015358943.1, 186 aa)
- GspO, Type II secretion system/type IV prepilin peptidase GspO/PulO/PilD (COG1989): CST_RS06305 (WP_015359011.1, 264 aa)
- GspO, Type II secretion system/type IV prepilin peptidase GspO/PulO/PilD (COG2165): CST_RS05970 (WP_015358941.1, 184 aa)
- PulJ, Type II secretion system protein PulJ/XcpW (COG4795): CST_RS05990 (WP_015358945.1, 157 aa)
- PilO, Type II secretion system/type IV pilus alignment protein PilO (COG3167): CST_RS05985 (WP_015358944.1, 394 aa)
- PilF, Type IV pilus assembly pilotin PilF, contains TPR repeats (COG3063): CST_RS00755 (WP_257747447.1, 364 aa), CST_RS07495 (WP_015359256.1, 276 aa)
- PilT, Type IV pilus retraction ATPase PilT/PilU (COG2805): CST_RS05955 (WP_015358938.1, 352 aa)
Not found in this genome: EpsS (COG6003), FimT (COG4970), GspC (COG3031), GspD (COG1450), GspN (COG6001), GspS (COG6002), ComE (COG4796), FimV (COG3170), PilA (COG4969), PilE (COG4968), PilJ (COG6004), PilV (COG4967), PilW (COG4966), PilX (COG4726), PilY1 (COG3419), PilX2 (COG6006), PilY2 (COG6005)
